1,4-dihydroxy-2-naphthoate biosynthesis in Segatella baroniae B14

Class: Quinol/quinone metabolism. Proteins placed by automatic annotation (unreviewed entries).

Sub-pathway: 1,4-dihydroxy-2-naphthoate from chorismate
Step 2 of 7: 2-succinyl-5-enolpyruvyl-6-hydroxy-3-cyclohexene-1-carboxylic-acid synthase (EC 2.2.1.9). Genes: menD (PBR_1798, D8DW87)
  isochorismate + 2-oxoglutarate + H(+) = 5-enolpyruvoyl-6-hydroxy-2-succinyl-cyclohex-3-ene-1-carboxylate + CO2 [RHEA:25593]
Step 6 of 7: 1,4-dihydroxy-2-naphthoyl-CoA synthase (EC 4.1.3.36). Genes: menB (PBR_1799, D8DW88)
  2-succinylbenzoyl-CoA + H(+) = 1,4-dihydroxy-2-naphthoyl-CoA + H2O [RHEA:26562]
